A KEGG organism pathway
Organism: Glossina fuscipes (tsetse fly) (Eukaryotes > Animals > Insects > Diptera)
Projected from a reference pathway through KEGG orthologs, so not all of it need apply to this organism.

Interactions and regulation (reference wiring, genes placed by orthology):
* Key: -> activation, -| inhibition, => induced expression, =| repressed expression, --- binding, -+- dissociation, ..> indirect effect, -/- lost interaction, ... state change.
* aos -| Egfr
* Egfr -> drk
* 119631516 [RHO]/119632264 [RHO] ..> Egfr
* Sos --- drk
* Ras85D --- drk
* Ras85D -> 119643132 [BRAF]
* 119643132 [BRAF] phosphorylates Dsor1
* Dsor1 phosphorylates rl
* rl phosphorylates pnt
* rl -| aop; Cf2
* pnt -| br
* 119635547 [BRU]/119635554 [BRU] =| 119633419 [GRK]
* 119633419 [GRK] ... 119633419 [GRK]
* 119633419 [GRK] -> Egfr
* orb2/orb => 119633419 [GRK]

Genes:
* Egfr (119636171): epidermal growth factor receptor isoform X1 [K04361; EC 2.7.10.1]
* drk (119636801): growth factor receptor-bound protein 2 [K04364]
* Sos (119640473): protein son of sevenless isoform X1 [K03099]
* Ras85D (119642767): ras-like protein 1 [K07827]
* 119643132: raf homolog serine/threonine-protein kinase Raf [K04365; EC 2.7.11.1]
* Dsor1 (119638140): dual specificity mitogen-activated protein kinase kinase dSOR1 isoform X1 [K04368; EC 2.7.12.2]
* rl (119633046): mitogen-activated protein kinase ERK-A [K04371; EC 2.7.11.24]
* aop (119634201): ets DNA-binding protein pokkuri [K03211]
* Cf2 (119640546): chorion transcription factor Cf2 isoform X1 [K02215]
* 119631516: protein rhomboid-like isoform X1 [K23461; EC 3.4.21.105]
* 119632264: protein rhomboid-like [K23461; EC 3.4.21.105]
* pnt (119634609): ETS-like protein pointed isoform X1 [K02678]
* br (119637546): broad-complex core protein isoform X1 [K02174]
* aos (119645128): protein giant-lens [K02104]
* N (119644794): neurogenic locus Notch protein [K02599]
* 119633419: protein gurken [K02447]
* 119637622: beta-1,4-mannosyltransferase egh [K02359; EC 2.4.1.-]
* 119633769: beta-1,3-galactosyltransferase brn isoform X1 [K02175; EC 2.4.1.62, 2.4.1.-]
* enc (119645064): protein encore [K02360]
* orb2 (119632266): LOW QUALITY PROTEIN: translational regulator orb2 [K02602]
* orb (119634612): cytoplasmic polyadenylation element-binding protein 3 [K02602]
* piwi (119633717): protein piwi [K02156]
* 119635830: LOW QUALITY PROTEIN: protein argonaute-3-like [K02156]
* aub (119642954): protein aubergine [K02156]
* 119642980: protein argonaute-3 isoform X1 [K02156]
* 119644115: protein argonaute-3-like [K02156]
* 119644177: protein argonaute-3-like [K02156]
* sqd (119634471): RNA-binding protein squid [K03102]
* 119635547: CUGBP Elav-like family member 2 isoform X1 [K02177]
* 119635554: CUGBP Elav-like family member 2 isoform X1 [K02177]
* spir (119640548): protein spire isoform X1 [K02098]

The pathway described above: Dorso-ventral axis formation - Glossina fuscipes (tsetse fly)
KEGG pathway gfs04320
Class: Organismal Systems > Development and regeneration
